Methane metabolism - Acuticoccus sp. I52.16.1
KEGG pathway acut00680
Organism: Acuticoccus sp. I52.16.1 (Prokaryotes > Bacteria > Alphaproteobacteria > Acuticoccus)
Projected from a reference pathway through KEGG orthologs, so not all of it need apply to this organism.
Class: Metabolism > Energy metabolism

Methane is metabolized principally by methanotrophs and methanogens in the global carbon cycle. Methanotrophs consume methane as the only source of carbon, while methanogens produce methane as a metabolic byproduct. Methylotrophs, which are microorganisms that can obtain energy for growth by oxidizing one-carbon compounds, such as methanol and methane, are situated between methanotrophs and methanogens. Methanogens can obtain energy for growth by converting a limited number of substrates to methane under anaerobic conditions. Three types of methanogenic pathways are known: CO2 to methane, methanol to methane, and acetate to methane. Methanogens use 2-mercaptoethanesulfonate (CoM; coenzyme M) as the terminal methyl carrier in methanogenesis and have four enzymes for CoM biosynthesis. Coenzyme B-Coenzyme M heterodisulfide reductase (Hdr), requiring for the final reaction steps of methanogenic pathway, is divided into two types: cytoplasmic HdrABC in most methanogens and membrane-bound HdrED in Methanosarcina species. In methanotrophs and methyltrophs methane is oxidized to form formaldehyde, which is at the diverging point for further oxidation to CO2 for energy source and assimilation for biosynthesis. There are three pathways that convert formaldehyde to C2 or C3 compounds: serine pathway, ribulose monophosphate pathway, and xylulose monophosphate pathway. The first two pathways are found in prokaryotes and the third is found in yeast. As a special case of methylotrophs, various amines can be used as carbon sources in trimethylamine metabolism.

[Serine biosynthesis, glycerate-3P => serine (module M00020, complete in this genome)]
1. 3-Phospho-D-glycerate => 3-Phosphonooxypyruvate. 3-Phospho-D-glycerate + NAD+ <=> 3-Phosphonooxypyruvate + NADH + H+ (R01513, EC 1.1.1.95). Catalysed by D-3-phosphoglycerate dehydrogenase / 2-oxoglutarate reductase: MRB58_24565, MRB58_06215, serA (MRB58_13770).
2. 3-Phosphonooxypyruvate => O-Phospho-L-serine. O-Phospho-L-serine + 2-Oxoglutarate <=> 3-Phosphonooxypyruvate + L-Glutamate (R04173, EC 2.6.1.52). Catalysed by phosphoserine aminotransferase: MRB58_13775.
3. O-Phospho-L-serine => L-Serine. O-Phospho-L-serine + H2O <=> L-Serine + Orthophosphate (R00582, EC 3.1.3.3). Catalysed by phosphoserine phosphatase: serB (MRB58_16165).

[Formaldehyde assimilation, serine pathway (module M00346, partly present)]
1. Glycine => L-Serine. 5,10-Methylenetetrahydrofolate + Glycine + H2O <=> Tetrahydrofolate + L-Serine (R00945, EC 2.1.2.1). Catalysed by glycine hydroxymethyltransferase: MRB58_18420.
2. L-Serine => Hydroxypyruvate. L-Serine + Glyoxylate <=> Hydroxypyruvate + Glycine (R00588, EC 2.6.1.45). Catalysed by alanine-glyoxylate transaminase / serine-glyoxylate transaminase / serine-pyruvate transaminase: MRB58_18345.
3. Hydroxypyruvate => D-Glycerate. D-Glycerate + NAD+ <=> Hydroxypyruvate + NADH + H+ (R01388, EC 1.1.1.29). Catalysed by glycerate dehydrogenase: MRB58_22005, MRB58_12010, MRB58_16835.
4. D-Glycerate => 2-Phospho-D-glycerate. Reaction R08572. No gene is listed for this step.
5. 2-Phospho-D-glycerate <=> Phosphoenolpyruvate. 2-Phospho-D-glycerate <=> Phosphoenolpyruvate + H2O (R00658, EC 4.2.1.11). Catalysed by enolase 1/2/3: eno (MRB58_19160).
6. Phosphoenolpyruvate => Oxaloacetate. Orthophosphate + Oxaloacetate <=> H2O + Phosphoenolpyruvate + CO2 (R00345, EC 4.1.1.31). Catalysed by phosphoenolpyruvate carboxylase: ppc (MRB58_15550).
7. Oxaloacetate => (S)-Malate. (S)-Malate + NAD+ <=> Oxaloacetate + NADH + H+ (R00342, EC 1.1.1.37). Catalysed by malate dehydrogenase: mdh (MRB58_16460).
8. (S)-Malate => L-Malyl-CoA. Reaction R01256. No gene is listed for this step.
9. L-Malyl-CoA => Glyoxylate. Reaction R00473. No gene is listed for this step.
10. Glyoxylate => Glycine. Reaction R00588 (MRB58_18345), as in step 2 of module M00346.

[Further reactions]
Acetate <=> Acetyl-CoA. ATP + Acetate + CoA <=> AMP + Diphosphate + Acetyl-CoA (R00235, EC 6.2.1.1). Catalysed by acetyl-CoA synthetase: acs (MRB58_18195), MRB58_00580.
(2R)-3-Sulfolactate => 3-Sulfopyruvate. (2R)-3-Sulfolactate + NAD+ <=> 3-Sulfopyruvate + NADH + H+ (R07136, EC 1.1.1.37). Catalysed by malate dehydrogenase: mdh.
Glycerone phosphate <=> D-Fructose 1,6-bisphosphate. D-Fructose 1,6-bisphosphate <=> Glycerone phosphate + D-Glyceraldehyde 3-phosphate (R01068, EC 4.1.2.13). Catalysed by fructose-bisphosphate aldolase, class I: MRB58_18135.
D-Fructose 1,6-bisphosphate => D-Fructose 6-phosphate. D-Fructose 1,6-bisphosphate + H2O <=> D-Fructose 6-phosphate + Orthophosphate (R00762, EC 3.1.3.11). Catalysed by fructose-1,6-bisphosphatase II / sedoheptulose-1,7-bisphosphatase: glpX (MRB58_14420).
D-Ribulose 5-phosphate + Formaldehyde <=> D-arabino-Hex-3-ulose 6-phosphate (R05338, EC 4.1.2.43). Catalysed by 3-hexulose-6-phosphate synthase / 6-phospho-3-hexuloisomerase: MRB58_00780.
D-arabino-Hex-3-ulose 6-phosphate <=> D-Fructose 6-phosphate (R05339, EC 5.3.1.27). Catalysed by 3-hexulose-6-phosphate synthase / 6-phospho-3-hexuloisomerase: MRB58_00780.
Methanol => Formaldehyde. Methanol + 2 Ferricytochrome cL <=> Formaldehyde + 2 Ferrocytochrome cL + 2 H+ (R01146, EC 1.1.2.10). Catalysed by lanthanide-dependent methanol dehydrogenase: MRB58_04380.
L-Serine => 5,10-Methylenetetrahydromethanopterin. L-Serine + 5,6,7,8-Tetrahydromethanopterin <=> 5,10-Methylenetetrahydromethanopterin + Glycine + H2O (R09099, EC 2.1.2.1). Catalysed by glycine hydroxymethyltransferase: MRB58_18420.
2-Phospho-D-glycerate <=> 3-Phospho-D-glycerate (R01518, EC 5.4.2.12). Catalysed by 2,3-bisphosphoglycerate-independent phosphoglycerate mutase: gpmI (MRB58_00670).
Formate => CO2. Formate + NAD+ <=> H+ + CO2 + NADH (R00519, EC 1.17.1.9). Catalysed by formate dehydrogenase major subunit: MRB58_03395, fdhF (MRB58_04455); formate dehydrogenase iron-sulfur subunit: fdh3B (MRB58_03390); formate dehydrogenase subunit gamma: MRB58_03385; formate dehydrogenase beta subunit: MRB58_04450.
Formaldehyde <=> S-(Hydroxymethyl)glutathione. Glutathione + Formaldehyde <=> S-(Hydroxymethyl)glutathione (R06982, EC 4.4.1.22). Catalysed by S-(hydroxymethyl)glutathione synthase: gfa (MRB58_02640).
S-(Hydroxymethyl)glutathione => S-Formylglutathione. S-(Hydroxymethyl)glutathione + NAD+ <=> S-Formylglutathione + NADH + H+ (R06983, EC 1.1.1.284). Catalysed by S-(hydroxymethyl)glutathione dehydrogenase / alcohol dehydrogenase: MRB58_04355, MRB58_15060.
S-Formylglutathione => Formate. S-Formylglutathione + H2O <=> Formate + Glutathione (R00527, EC 3.1.2.12). Catalysed by S-formylglutathione hydrolase: fghA (MRB58_04345), fghA (MRB58_15055).
Methylamine => N-Methyl-L-glutamate. Methylamine + L-Glutamate <=> Ammonia + N-Methyl-L-glutamate (R01586, EC 2.1.1.21). Catalysed by methylamine---glutamate N-methyltransferase subunit A: MRB58_18920; methylamine---glutamate N-methyltransferase subunit B: MRB58_18925; methylamine---glutamate N-methyltransferase subunit C: MRB58_18930.

[Compounds on the reference map, across all species]
CO2; Pyruvate; Acetyl-CoA; Acetate; Oxaloacetate; Glycine; Glyoxylate; Formate; L-Serine; Formaldehyde; Phosphoenolpyruvate; L-Tyrosine; D-Fructose 6-phosphate; Tetrahydrofolate; Glycerone phosphate; D-Glyceraldehyde 3-phosphate; Methanol; 5,10-Methylenetetrahydrofolate; (S)-Malate; Hydroxypyruvate; Glycerone; 3-Phospho-D-glycerate; D-Ribulose 5-phosphate; Methylamine; Acetyl phosphate; D-Xylulose 5-phosphate; CO; D-Glycerate; 2-Oxoadipate; D-Fructose 1,6-bisphosphate; Tyramine; Dimethylamine; Trimethylamine; Sulfoacetaldehyde; 2-Phospho-D-glycerate; Methanofuran; Coenzyme F420; Formylmethanofuran; O-Phospho-L-serine; S-Formylglutathione; N-Methyl-L-glutamate; Reduced coenzyme F420; Trimethylamine N-oxide; 5,6,7,8-Tetrahydromethanopterin; 5-Formyl-5,6,7,8-tetrahydromethanopterin; Methane; 3-Phosphonooxypyruvate; Coenzyme M; 2-(Methylthio)ethanesulfonate; 5,10-Methenyltetrahydromethanopterin; L-Malyl-CoA; 5,10-Methylenetetrahydromethanopterin; 5-Methyl-5,6,7,8-tetrahydromethanopterin; Coenzyme B; 5-Amino-6-(1-D-ribitylamino)uracil; Coenzyme M 7-mercaptoheptanoylthreonine-phosphate heterodisulfide; 3-Sulfopyruvate; D-arabino-Hex-3-ulose 6-phosphate; (2R)-O-Phospho-3-sulfolactate; (2R)-3-Sulfolactate; S-(Hydroxymethyl)glutathione; (R)-(Homo)2-citrate; 2-Oxopimelate; 2-Oxosuberate; 7-Oxoheptanoic acid; 7-Mercaptoheptanoic acid; 7-Mercaptoheptanoylthreonine; (-)-threo-Iso(homo)2-citrate; (R)-(Homo)3-citrate; (-)-threo-Iso(homo)3-citrate; 5-Methyl-H4SPT; Tetrahydrosarcinapterin; Coenzyme F420-3; Coenzyme F420-1; Coenzyme F420-0; 7,8-Didemethyl-8-hydroxy-5-deazariboflavin; (2S)-Lactyl-2-diphospho-5'-guanosine; (2S)-2-Phospholactate; cis-(Homo)2-aconitate; cis-(Homo)3-aconitate; gamma-Glutamyltyramine; (5-Formylfuran-3-yl)methyl phosphate; [5-(Aminomethyl)furan-3-yl]methyl phosphate; [5-(Aminomethyl)furan-3-yl]methyl diphosphate; (4-{4-[2-(gamma-L-Glutamylamino)ethyl]phenoxymethyl}furan-2-yl)methanamine; 5-Amino-5-(4-hydroxybenzyl)-6-(D-ribitylimino)-5,6-dihydrouracil; Dehydro coenzyme F420-0; Enolpyruvoyl-2-diphospho-5'-guanosine

[Modules complete in this genome]
Serine biosynthesis, glycerate-3P => serine (M00020)

[Related pathways]
Glycolysis / Gluconeogenesis; Pentose phosphate pathway; Glycine, serine and threonine metabolism; Lysine biosynthesis; Glyoxylate and dicarboxylate metabolism; Other carbon fixation pathways; Riboflavin metabolism; Folate biosynthesis; Nitrogen metabolism; Sulfur metabolism
